Purine metabolism in unclassified Lachnospiraceae (metagenomic species pangenome msp_1010)
Subsystem of Gut microbiome atlas model msp_1010, a genome-scale metabolic model of unclassified Lachnospiraceae (metagenomic species pangenome msp_1010). It holds 62 reactions.
The model file names no subsystems; reactions are grouped by the subsystem or pathway that their identifiers have in BiGG, VMH, KEGG or MetaCyc, so a group may be only a fragment of its pathway.

1. ATP phosphohydrolase (protein-secreting), EC 3.6.1.3, 3.6.1.5, 3.6.1.8, 3.6.1.15, 3.6.3.1, 3.6.3.2, 3.6.3.3, 3.6.3.4, 3.6.3.5, 3.6.3.6, 3.6.3.7, 3.6.3.8, 3.6.3.9, 3.6.3.10, 3.6.3.11, 3.6.3.12, 3.6.3.14, 3.6.3.15, 3.6.3.16, 3.6.3.17, 3.6.3.18, 3.6.3.19, 3.6.3.20, 3.6.3.21, 3.6.3.22, 3.6.3.23, 3.6.3.24, 3.6.3.25, 3.6.3.26, 3.6.3.27, 3.6.3.28, 3.6.3.29, 3.6.3.30, 3.6.3.31, 3.6.3.32, 3.6.3.33, 3.6.3.34, 3.6.3.35, 3.6.3.36, 3.6.3.37, 3.6.3.38, 3.6.3.39, 3.6.3.40, 3.6.3.41, 3.6.3.42, 3.6.3.43, 3.6.3.44, 3.6.3.46, 3.6.3.47, 3.6.3.48, 3.6.3.49, 3.6.3.50, 3.6.3.51, 3.6.3.52, 3.6.3.53, 3.6.4.1, 3.6.4.2, 3.6.4.3, 3.6.4.4, 3.6.4.5, 3.6.4.6, 3.6.4.7, 3.6.4.8, 3.6.4.9, 3.6.4.10, 3.6.4.11, 3.6.1.-
   H2O + ATP → ADP + Phosphate + H+  (cytosol)

2. ATP pyrophosphate-lyase (cyclizing), EC 4.6.1.1
   ATP → PPi + cAMP  (cytosol)

3. ATP:AMP phosphotransferase, EC 2.7.4.3
   ATP + AMP ⇌ 2 ADP  (cytosol)

4. ATP:carbamate phosphotransferase, EC 2.7.2.2
   ATP + CO2 + NH3 ⇌ ADP + H+ + Carbamoylphosphate  (cytosol)

5. Adenosine 5'-monophosphate phosphohydrolase, EC 3.1.3.5, 3.1.3.5
   H2O + AMP → Phosphate + H+ + Adenosine  (cytosol)

6. Adenosine:orthophosphate ribosyltransferase, EC 2.4.2.1
   Phosphate + H+ + Adenosine ⇌ Adenine + Ribose 1-phosphate  (cytosol)

7. AMP:pyrophosphate phosphoribosyltransferase, EC 2.4.2.7, 2.4.2.8
   PRPP + Adenine → PPi + AMP  (cytosol)

8. Adenine aminohydrolase, EC 3.5.4.2
   H2O + H+ + Adenine → NH3 + HYXN  (cytosol)

9. IMP:pyrophosphate phosphoribosyltransferase, EC 2.4.2.8
   PRPP + HYXN → PPi + IMP  (cytosol)

10. Inosine 5'-monophosphate phosphohydrolase, EC 3.1.3.5, 3.1.3.5
   H2O + IMP → Phosphate + H+ + Inosine  (cytosol)

11. inosine:orthophosphate ribosyltransferase, EC 2.4.2.1, 2.4.2.15
   Phosphate + H+ + Inosine ⇌ HYXN + Ribose 1-phosphate  (cytosol)

12. Xanthine:NAD+ oxidoreductase, EC 1.17.1.4, 1.1.1.204
   H2O + NAD + HYXN ⇌ NADH + H+ + XAN  (cytosol)

13. xanthine:NAD+ oxidoreductase, EC 1.17.1.4, 1.1.1.204
   H2O + NAD + XAN → NADH + H+ + Urate  (cytosol)

14. XMP:pyrophosphate phosphoribosyltransferase, EC 2.4.2.22, 2.4.2.8
   PRPP + XAN → PPi + XMP  (cytosol)

15. IMP:NAD+ oxidoreductase, EC 1.1.1.205
   H2O + NAD + IMP ⇌ NADH + H+ + XMP  (cytosol)

16. Xanthosine-5'-phosphate:ammonia ligase (AMP-forming), EC 6.3.4.1, 6.3.5.2
   ATP + NH3 + XMP ⇌ PPi + AMP + H+ + GMP  (cytosol)

17. ATP:(d)GMP phosphotransferase, EC 2.7.4.8
   ATP + GMP ⇌ ADP + GDP  (cytosol)

18. Guanosine 5'-monophosphate phosphohydrolase, EC 3.1.3.5, 3.1.3.5
   H2O + GMP → Phosphate + H+ + Guanosine  (cytosol)

19. guanosine:orthophosphate ribosyltransferase, EC 2.4.2.1, 2.4.2.15
   Phosphate + H+ + Guanosine ⇌ Guanine + Ribose 1-phosphate  (cytosol)

20. GMP:pyrophosphate phosphoribosyltransferase, EC 2.4.2.7, 2.4.2.8, 2.4.2.22
   PRPP + Guanine → PPi + GMP  (cytosol)

21. Deoxyguanosine:orthophosphate ribosyltransferase, EC 2.4.2.1, 2.4.2.4
   Phosphate + H+ + Deoxyguanosine ⇌ Guanine + deoxyribose-1-phosphate  (cytosol)

22. Deoxyadenosine:orthophosphate ribosyltransferase, EC 2.4.2.1, 2.4.2.4
   Phosphate + H+ + Deoxyadenosine ⇌ Adenine + deoxyribose-1-phosphate  (cytosol)

23. Deoxyinosine:orthophosphate ribosyltransferase, EC 2.4.2.1, 2.4.2.4
   Phosphate + H+ + Deoxyinosine ⇌ HYXN + deoxyribose-1-phosphate  (cytosol)

24. Xanthosine:orthophosphate ribosyltransferase, EC 2.4.2.1
   Phosphate + H+ + Xanthosine ⇌ XAN + Ribose 1-phosphate  (cytosol)

25. Xanthosine-5'-phosphate:L-glutamine amido-ligase (AMP-forming), EC 6.3.5.2
   H2O + ATP + L-Glutamine + XMP → PPi + AMP + L-Glutamate + H+ + GMP  (cytosol)

26. Xanthosine 5'-phosphate phosphohydrolase, EC 3.1.3.5, 3.1.3.5
   H2O + XMP → Phosphate + H+ + Xanthosine  (cytosol)

27. IMP 1,2-hydrolase (decyclizing), EC 3.5.4.10
   H2O + IMP ⇌ FAICAR  (cytosol)

28. IMP:L-aspartate ligase (GDP-forming), EC 6.3.4.4
   GTP + L-Aspartate + IMP ⇌ Phosphate + GDP + 2 H+ + Adenylosuccinate  (cytosol)

29. N6-(1,2-Dicarboxyethyl)AMP AMP-lyase, EC 4.3.2.2
   Adenylosuccinate ⇌ AMP + Fumarate  (cytosol)

30. 1-(5'-Phosphoribosyl)-5-amino-4-(N-succinocarboxamide)-imidazole, EC 4.3.2.2
   SAICAR ⇌ Fumarate + AICAR  (cytosol)

31. 10-Formyltetrahydrofolate:5'-phosphoribosyl-5-amino-4-, EC 2.1.2.3
   10-Formyltetrahydrofolate + AICAR → Tetrahydrofolate + FAICAR  (cytosol)

32. P1,P4-Bis(5'-adenosyl) tetraphosphate nucleotidohydrolase, EC 3.6.1.17
   H2O + AppppA → ATP + AMP  (cytosol)

33. Guanosine 5'-triphosphate pyrophosphohydrolase, EC 3.6.1.8, 3.6.1.19
   H2O + GTP → PPi + GMP  (cytosol)

34. ATP:GTP 3'-pyrophosphotransferase, EC 2.7.6.5
   ATP + GTP → AMP + Guanosine 5'-triphosphate,3'-diphosphate  (cytosol)

35. Guanosine 3'-diphosphate 5'-triphosphate 5'-phosphohydrolase, EC 3.6.1.11, 3.6.1.40
   H2O + Guanosine 5'-triphosphate,3'-diphosphate → Phosphate + H+ + Guanosine 3',5'-bis(diphosphate)  (cytosol)

36. GTP:pyruvate O2-phosphotransferase, EC 2.7.1.40
   GDP + Phosphoenolpyruvate → Pyruvate + GTP  (cytosol)

37. GTP pyrophosphate-lyase (cyclizing), EC 4.6.1.1, 4.6.1.2
   GTP → PPi + cGMP  (cytosol)

38. Inosine 5'-triphosphate pyrophosphohydrolase, EC 3.6.1.8, 3.6.1.19
   H2O + ITP → PPi + IMP  (cytosol)

39. (-)-Ureidoglycolate urea-lyase, EC 4.3.2.3
   Ureidoglycolate → Glyoxalate + Urea  (cytosol)

40. ADPribose ribophosphohydrolase, EC 3.6.1.13
   H2O + ADPribose → AMP + ribose-5-phosphate  (cytosol)

41. 5-Phosphoribosylamine:pyrophosphate phosphoribosyltransferase, EC 2.4.2.14
   H2O + L-Glutamine + PRPP → PPi + L-Glutamate + 5-Phosphoribosylamine  (cytosol)

42. 5-Phospho-D-ribosylamine:glycine ligase (ADP-forming), EC 6.3.4.13
   ATP + Glycine + 5-Phosphoribosylamine → ADP + Phosphate + H+ + GAR  (cytosol)

43. 10-Formyltetrahydrofolate:5'-phosphoribosylglycinamide, EC 2.1.2.2
   10-Formyltetrahydrofolate + GAR → H+ + Tetrahydrofolate + N-Formyl-GAR  (cytosol)

44. 5'-Phosphoribosylformylglycinamide:L-glutamine amido-ligase, EC 6.3.5.3
   H2O + ATP + L-Glutamine + N-Formyl-GAR → ADP + Phosphate + L-Glutamate + H+ + 5'-Phosphoribosylformylglycinamidine  (cytosol)

45. 2-(Formamido)-N1-(5-phosphoribosyl)acetamidine cyclo-ligase, EC 6.3.3.1
   ATP + 5'-Phosphoribosylformylglycinamidine ⇌ ADP + Phosphate + H+ + AIR  (cytosol)

46. 5-amino-1-(5-phospho-D-ribosyl)imidazole:carbon-dioxide ligase, EC 6.3.4.18
   ATP + H2CO3 + AIR → ADP + Phosphate + 2 H+ + 5-phosphoribosyl-5-carboxyaminoimidazole  (cytosol)

47. P1,P4-Bis(5'-nucleosyl)-tetraphosphate nucleotidohydrolase, EC 3.6.1.17
   H2O + GppppG → GTP + GMP  (cytosol)

48. P1,P4-Bis(5'-nucleosyl)-tetraphosphate nucleotidohydrolase, EC 3.6.1.17
   H2O + XppppX → XMP + XTP  (cytosol)

49. XTP pyrophosphohydrolase, EC 3.6.1.19
   H2O + XTP → PPi + XMP  (cytosol)

50. 2'-Deoxyinosine-5'-triphosphate pyrophosphohydrolase, EC 3.6.1.19
   H2O + dITP → PPi + dIMP  (cytosol)

51. 2',3'-Cyclic AMP 3'-nucleotidohydrolase, EC 3.1.4.16
   H2O + 2',3'-Cyclic AMP → 3'-AMP  (cytosol)

52. 3'-Adenosine monophosphate phosphohydrolase, EC 3.1.3.6
   H2O + 3'-AMP → Phosphate + H+ + Adenosine  (cytosol)

53. 1-(5-Phosphoribosyl)-5-amino-4-carboxyimidazole:L-aspartate ligase, EC 6.3.2.6
   ATP + L-Aspartate + 5'-Phosphoribosyl-4-carboxy-5-aminoimidazole → ADP + Phosphate + 2 H+ + SAICAR  (cytosol)

54. 2',3'-Cyclic GMP 3'-nucleotidohydrolase, EC 3.1.4.16
   H2O + 2',3'-Cyclic GMP → Gp  (cytosol)

55. Guanosine 3'-phosphate phosphohydrolase, EC 3.1.3.6
   H2O + Gp → Phosphate + H+ + Guanosine  (cytosol)

56. 5-carboxyamino-1-(5-phospho-D-ribosyl)imidazole carboxymutase, EC 5.4.99.18
   5'-Phosphoribosyl-4-carboxy-5-aminoimidazole → H+ + 5-phosphoribosyl-5-carboxyaminoimidazole  (cytosol)

57. Ribonucleotide reductase: GTP, EC 1.17.4.2
   GTP + trdrd → H2O + dGTP + trdox  (cytosol)

58. 2'-Deoxyguanosine 5'-triphosphate pyrophosphohydrolase, EC 3.6.1.19
   H2O + dGTP → PPi + dGMP  (cytosol)

59. 2'-Deoxyguanosine 5'-monophosphate phosphohydrolase, EC 3.1.3.5, 3.1.3.5
   H2O + dGMP → Phosphate + H+ + Deoxyguanosine  (cytosol)

60. dGTP triphosphohydrolase, EC 3.1.5.1
   H+ + Deoxyguanosine + Triphosphate → H2O + dGTP  (cytosol)

61. ATP:(d)GMP phosphotransferase, EC 2.7.4.12, 2.7.4.8
   ATP + dGMP ⇌ ADP + dGDP  (cytosol)

62. dATP:pyruvate O2-phosphotransferase, EC 2.7.1.40
   Phosphoenolpyruvate + dGDP → Pyruvate + dGTP  (cytosol)